DNA replication in Streptomyces diacarni

Class: Genetic information processing. Proteins placed by automatic annotation (unreviewed entries).

Member: ribonucleoside-diphosphate reductase (EC 1.17.4.1). Genes: DTL70_22620 (A0A367EP87), DTL70_22625 (A0A367ES37)
  a 2'-deoxyribonucleoside 5'-diphosphate + [thioredoxin]-disulfide + H2O = a ribonucleoside 5'-diphosphate + [thioredoxin]-dithiol [RHEA:23252]
